Glutamate metabolism in Winogradskyella jejuensis DSM 25330
Subsystem of EMBL GEMs Winogradskyella jejuensis DSM 25330, a genome-scale metabolic model of Winogradskyella jejuensis DSM 25330. It holds 5 reactions and 5 genes.
The model file names no subsystems; reactions are grouped by the subsystem or pathway that their identifiers have in BiGG, VMH, KEGG or MetaCyc, so a group may be only a fragment of its pathway.

1. Glutaminase, EC 6.3.5.5
   L-Glutamine + H2O → L-Glutamate + Ammonium  (periplasm)
   Genes: WP_073082229.1 or WP_073084414.1

2. Glutamine synthetase, EC 6.3.1.2
   ATP + L-Glutamate + Ammonium → ADP + L-Glutamine + H+ + Phosphate  (cytosol)
   Genes: WP_073085556.1

3. Glutaminase, EC 6.3.5.5
   L-Glutamine + H2O → L-Glutamate + Ammonium  (cytosol)
   Genes: WP_073082229.1

4. Glutamate dehydrogenase  NAD, EC 1.4.1.4
   L-Glutamate + H2O + NAD+ → 2-Oxoglutarate + H+ + NADH + Ammonium  (cytosol)
   Genes: WP_073083462.1 or WP_073087336.1

5. Glutamate dehydrogenase (NADP), EC 1.4.1.4
   L-Glutamate + H2O + NADP+ ⇌ 2-Oxoglutarate + H+ + NADPH + Ammonium  (cytosol)
   Genes: WP_073083462.1 or WP_073087336.1

Genes: WP_073085556.1, WP_073083462.1, WP_073087336.1, WP_073082229.1, WP_073084414.1